One subsystem of EMBL GEMs Paraburkholderia megapolitana LMG 23650, a genome-scale metabolic model of Paraburkholderia megapolitana LMG 23650: 13 reactions and 16 genes.
The model file names no subsystems; reactions are grouped by the subsystem or pathway that their identifiers have in BiGG, VMH, KEGG or MetaCyc, so a group may be only a fragment of its pathway.

reaction | equation | compartment | EC | gene rule | PMID
Sedoheptulose 1,7-bisphosphate D-glyceraldehyde-3-phosphate-lyase | Sedoheptulose 1,7-bisphosphate <=> Dihydroxyacetone phosphate + D-Erythrose 4-phosphate | cytosol | 4.1.2.13 | WP_091007178.1 or WP_091011136.1 | -
Transaldolase | Glyceraldehyde 3-phosphate + Sedoheptulose 7-phosphate <=> D-Erythrose 4-phosphate + D-Fructose 6-phosphate | cytosol | 2.2.1.2 | WP_091018525.1 | -
Transketolase | D-Erythrose 4-phosphate + D-Xylulose 5-phosphate <=> D-Fructose 6-phosphate + Glyceraldehyde 3-phosphate | cytosol | 2.2.1.1 | WP_091009844.1 or WP_091017833.1 | -
Transketolase | Alpha-D-Ribose 5-phosphate + D-Xylulose 5-phosphate <=> Glyceraldehyde 3-phosphate + Sedoheptulose 7-phosphate | cytosol | 2.2.1.1 | WP_091009844.1 or WP_091017833.1 | -
Glucose 6-phosphate dehydrogenase | D-Glucose 6-phosphate + NADP+ <=> 6-phospho-D-glucono-1,5-lactone + H+ + NADPH | cytosol | 1.1.1.49 | WP_091011383.1 or WP_091012192.1 | -
6-phosphogluconolactonase | 6-phospho-D-glucono-1,5-lactone + H2O => 6-Phospho-D-gluconate + H+ | cytosol | 3.1.1.31 | WP_091011382.1 or WP_091018500.1 | -
6-phosphogluconate dehydratase | 6-Phospho-D-gluconate => 2-Dehydro-3-deoxy-D-gluconate 6-phosphate + H2O | cytosol | 4.2.1.12 | WP_091009880.1 | -
2-dehydro-3-deoxy-phosphogluconate aldolase | 2-Dehydro-3-deoxy-D-gluconate 6-phosphate => Glyceraldehyde 3-phosphate + Pyruvate | cytosol | 4.1.2.55 | WP_091009882.1 | -
Phosphogluconate dehydrogenase | 6-Phospho-D-gluconate + NADP+ => CO2 + NADPH + D-Ribulose 5-phosphate | cytosol | 1.1.1.44 | WP_091007878.1 or WP_091017835.1 | -
Ribulose 5-phosphate 3-epimerase | D-Ribulose 5-phosphate <=> D-Xylulose 5-phosphate | cytosol | 5.1.3.1 | WP_091019890.1 | -
Ribose-5-phosphate isomerase | Alpha-D-Ribose 5-phosphate <=> D-Ribulose 5-phosphate | cytosol | 5.3.1.6 | WP_091016230.1 | -
Glucose 6 phosphate isomerase | D-Glucose 6-phosphate <=> Beta D glucose 6 phosphate | cytosol | 5.3.1.9 | WP_091016629.1 | -
Beta-D-Glucose-6-phosphate NADP+ 1-oxoreductase | NADP+ + Beta D glucose 6 phosphate => 6-phospho-D-glucono-1,5-lactone + H+ + NADPH | cytosol | 1.1.1.49 | WP_091011383.1 or WP_091012192.1 | -

Subsystem: Pentose phosphate pathway